Antifolate resistance - Carlito syrichta (Philippine tarsier)
KEGG pathway csyr01523
Organism: Carlito syrichta (Philippine tarsier) (Eukaryotes > Animals > Mammals > Primates)
Projected from a reference pathway through KEGG orthologs, so not all of it need apply to this organism.
Class: Human Diseases > Drug resistance: antineoplastic

## Interactions and regulation (reference wiring, genes placed by orthology)
* BGC 945 inhibits TYMS.
* Plevitrexed (INN) inhibits TYMS.
* Talotrexin ammonium (USAN) inhibits DHFR.
* Trimetrexate (USAN/INN) inhibits DHFR.
* CHUK/IKBKB/IKBKG indirectly activates NFKB1/RELA.
* NFKB1/RELA induces expression of TNF, IL1B and IL6.

## Genes
* DHFR (103249659): dihydrofolate reductase isoform X1 [K00287; EC 1.5.1.3]
* MTR (103251379): methionine synthase isoform X1 [K00548; EC 2.1.1.13]
* TYMS (103274779): thymidylate synthase isoform X1 [K00560; EC 2.1.1.45]
* SHMT2 (103256864): serine hydroxymethyltransferase, mitochondrial isoform X1 [K00600; EC 2.1.2.1]
* SHMT1 (103264924): serine hydroxymethyltransferase, cytosolic isoform X1 [K00600; EC 2.1.2.1]
* ATIC (103256105): bifunctional purine biosynthesis protein PURH [K00602; EC 2.1.2.3, 3.5.4.10]
* GGH (103271634): gamma-glutamyl hydrolase [K01307; EC 3.4.19.9]
* FPGS (103255661): folylpolyglutamate synthase, mitochondrial [K01930; EC 6.3.2.17]
* NFKB1 (103274648): nuclear factor NF-kappa-B p105 subunit isoform X1 [K02580]
* TNF (103270149): tumor necrosis factor [K03156]
* CHUK (103263189): inhibitor of nuclear factor kappa-B kinase subunit alpha [K04467; EC 2.7.11.10]
* IL1B (103259440): interleukin-1 beta [K04519]
* RELA (103252103): transcription factor p65 [K04735]
* IL6 (103268608): interleukin-6 [K05405]
* ABCC1 (103271439): multidrug resistance-associated protein 1 [K05665; EC 7.6.2.3]
* ABCC2 (103274412): ATP-binding cassette, subfamily C (CFTR/MRP), member 2 [K05666]
* ABCC3 (103263157): ATP-binding cassette, subfamily C (CFTR/MRP), member 3 [K05667]
* ABCC5 (103273266): ATP-binding cassette, subfamily C (CFTR/MRP), member 5 [K05668]
* ABCC4 (103274709): ATP-binding cassette, subfamily C (CFTR/MRP), member 4 [K05673]
* ABCG2 (103259836): ATP-binding cassette sub-family G member 2 [K05681]
* IKBKB (103256847): inhibitor of nuclear factor kappa-B kinase subunit beta isoform X1 [K07209; EC 2.7.11.10]
* IKBKG (103255498): NF-kappa-B essential modulator [K07210]
* 103249894: folate receptor beta [K13649]
* FOLR3 (103268497): folate receptor gamma isoform X1 [K13649]
* 103271758: folate receptor alpha [K13649]
* SLC19A1 (103263906): solute carrier family 19 (folate transporter), member 1 [K14609]
* SLC46A1 (103269132): MFS transporter, PCFT/HCP family, solute carrier family 46 (folate transporter), member 1 [K14613]
* MTHFR (103266205): methylenetetrahydrofolate reductase isoform X2 [K25004; EC 1.5.1.53]
